# Cell division > meiotic recombination

Organism: Physcomitrium patens
Source: MapMan bin assignment (MapMan store resource 542)

Cell division > meiotic recombination > meiotic initiation (6):
pp3c15_21830v3.1, pp3c9_20410v3.1, pp3c6_8590v3.1, pp3c23_14490v3.1, pp3c5_4780v3.1, pp3c24_440v3.1

Cell division > meiotic recombination > meiotic double strand break initiation (8):
pp3c11_21910v3.1, pp3c15_15330v3.1, pp3c15_16330v3.1, pp3c25_9140v3.1, pp3c5_25480v3.1, pp3c7_26620v3.1, pp3c7_3940v3.1, pp3c7_6690v3.1

Cell division > meiotic recombination > meiotic double strand break processing (4):
- pp3c10_3760v3.1
- pp3c24_2350v3.1
- pp3c4_14090v3.1
- pp3c16_2140v3.1

Cell division > meiotic recombination > DNA strand exchange (9):
pp3c1_20770v3.1, pp3c20_10450v3.1, pp3c20_7190v3.1, pp3c23_16880v3.1, pp3c23_21510v3.1, pp3c26_14310v3.1, pp3c2_28010v3.1, pp3c5_12400v3.1, pp3c5_5010v3.1

Cell division > meiotic recombination > meiotic crossover (39):
pp3c2_9530v3.1, pp3c13_10410v3.1, pp3c20_9530v3.1, pp3c21_9710v3.1, pp3c20_5600v3.1, pp3c5_3790v3.1, pp3c24_5950v3.1, pp3c4_6900v3.1, pp3c3_20180v3.1, pp3c26_4940v3.1, pp3c2_1760v3.1, pp3c21_13440v3.1, pp3c7_15456v3.1, pp3c2_1780v3.1, pp3c8_1590v3.1, pp3c8_1595v3.1, pp3c5_3310v3.1, pp3c16_12330v3.1, pp3c8_15890v3.1, pp3c2_410v3.1, pp3c3_34670v3.1, pp3c26_3230v3.1, pp3c12_11410v3.1, pp3c11_13620v3.1, pp3c12_11380v3.1,
pp3c5_2670v3.1, pp3c7_15450v3.1, pp3s405_10v3.1, pp3c5_22230v3.1, pp3c15_7370v3.1, pp3c2_940v3.1, pp3c10_9000v3.1, pp3c16_18660v3.1, pp3c13_14750v3.1, pp3c26_4950v3.1, pp3c4_23450v3.1, pp3c4_18320v3.1, pp3c4_19920v3.1, pp3c8_17660v3.1

Cell division > meiotic recombination > meiotic exit (8):
- pp3c8_7770v3.1
- pp3c5_20800v3.1
- pp3c14_16730v3.1
- pp3c24_5430v3.1
- pp3c24_4880v3.1
- pp3c8_9550v3.1
- pp3c24_5520v3.1
- pp3c8_9790v3.1

Identifier: 13.3
Parent bin: Cell division
Child terms with annotated genes: Cell division > meiotic recombination > meiotic initiation (6); Cell division > meiotic recombination > meiotic double strand break initiation (8); Cell division > meiotic recombination > meiotic double strand break processing (4); Cell division > meiotic recombination > DNA strand exchange (9); Cell division > meiotic recombination > meiotic crossover (39); Cell division > meiotic recombination > meiotic exit (8)
